Pentose phosphate pathway in Chlorobium phaeobacteroides BS1
Subsystem of AGORA2 Chlorobium phaeobacteroides BS1, a genome-scale metabolic model of Chlorobium phaeobacteroides BS1, version 2.01. It holds 15 reactions and 14 genes.

reaction | equation | compartment | EC | gene rule | PMID
DRBK: Deoxyribokinase | ATP + 2-deoxy-D-ribose → 2-deoxy-D-ribose 5-phosphate(2-) + ADP + H+ | cytosol | 2.7.1.15 | CPHAMN1_RS05590 | -
G6PBDH: beta-D-Glucose-6-phosphateNADP+ 1-oxoreductase | beta-D-glucose 6-phosphate + NADP+ ⇌ 6-phospho-D-glucono-1,5-lactone + H+ + NADPH | cytosol | 1.1.1.49 | CPHAMN1_RS10475 | -
G6PDH2r: Glucose 6-Phosphate Dehydrogenase | D-Glucose 6-phosphate + NADP+ ⇌ 6-phospho-D-glucono-1,5-lactone + H+ + NADPH | cytosol | 1.1.1.363, 1.1.1.49 | CPHAMN1_RS10475 | -
PGL: 6-Phosphogluconolactonase | 6-phospho-D-glucono-1,5-lactone + H2O → 6-Phospho-D-gluconate + H+ | cytosol | 3.1.1.31 | CPHAMN1_RS10470 | -
GND: Phosphogluconate Dehydrogenase | 6-Phospho-D-gluconate + NADP+ → CO2 + NADPH + D-ribulose 5-phosphate(2-) | cytosol | 1.1.1.351, 1.1.1.44 | CPHAMN1_RS10480 | -
RPE: Ribulose 5-Phosphate 3-Epimerase | D-ribulose 5-phosphate(2-) ⇌ D-xylulose 5-phosphate(2-) | cytosol | 5.1.3.1 | CPHAMN1_RS02715 | -
TKT1: Transketolase | alpha-D-Ribose 5-phosphate + D-xylulose 5-phosphate(2-) ⇌ Glyceraldehyde 3-phosphate + Sedoheptulose 7-phosphate | cytosol | 2.2.1.1 | CPHAMN1_RS10465 or CPHAMN1_RS05845 or CPHAMN1_RS05515 | -
TALA: Transaldolase | Glyceraldehyde 3-phosphate + Sedoheptulose 7-phosphate ⇌ D-Erythrose 4-phosphate + D-Fructose 6-phosphate | cytosol | 2.2.1.2 | CPHAMN1_RS12240 | -
FBA3: Sedoheptulose 1,7-bisphosphate D-glyceraldehyde-3-phosphate-lyase | Sedoheptulose 1,7-bisphosphate ⇌ Dihydroxyacetone phosphate + D-Erythrose 4-phosphate | cytosol | 4.1.2.13 | CPHAMN1_RS06560 | -
TKT2: Transketolase | D-Erythrose 4-phosphate + D-xylulose 5-phosphate(2-) ⇌ D-Fructose 6-phosphate + Glyceraldehyde 3-phosphate | cytosol | 2.2.1.1 | CPHAMN1_RS10465 or CPHAMN1_RS05845 or CPHAMN1_RS05515 | -
PFK_3: ATPSedoheptulose 7-phosphate 1-phosphotransferase | ATP + Sedoheptulose 7-phosphate → ADP + H+ + Sedoheptulose 1,7-bisphosphate | cytosol | 2.7.1.11 | CPHAMN1_RS03050 | -
RPI: Ribose-5-Phosphate Isomerase | alpha-D-Ribose 5-phosphate ⇌ D-ribulose 5-phosphate(2-) | cytosol | 5.3.1.6 | CPHAMN1_RS13075 or CPHAMN1_RS06545 | -
GND2: phosphogluconate dehydrogenase, NAD-dependent | 6-Phospho-D-gluconate + NAD+ → CO2 + NADH + D-ribulose 5-phosphate(2-) | cytosol | - | CPHAMN1_RS10480 | -
RBK: Ribokinase | ATP + D-ribose → ADP + H+ + alpha-D-Ribose 5-phosphate | cytosol | 2.7.1.15 | CPHAMN1_RS05590 | -
PRPPS: Phosphoribosylpyrophosphate Synthetase | ATP + alpha-D-Ribose 5-phosphate ⇌ AMP + H+ + 5-Phospho-alpha-D-ribose 1-diphosphate | cytosol | 2.7.6.1 | CPHAMN1_RS04885 | -